MapMan bin: RNA processing > mRNA silencing > miRNA pathway > pri-miRNA-DCL1 association factor (DAWDLE)
Species: Musa acuminata
Database: MapMan bin assignment (PLAZA 5.0)
Identifier: 16.9.2.2
Parent bin: RNA processing > mRNA silencing > miRNA pathway

Genes assigned to this bin (1):
- Ma08_g01410
